# Base excision repair - Marinobacter nanhaiticus
KEGG pathway mnk03410
Organism: Marinobacter nanhaiticus (Prokaryotes > Bacteria > other Gammaproteobacteria > Marinobacter)
Derived from the reference map by orthology, which does not show that the pathway is active here.
Only part of this genome's gene assignments is listed here.
Class: Genetic Information Processing > Replication and repair

## Genes
  RE428_45970: DNA-3-methyladenine glycosylase [K01247; EC 3.2.2.21]
  ligA (RE428_22570): DNA ligase (NAD+) [K01972; EC 6.5.1.2]
  polA (RE428_06910): DNA polymerase I [K02335; EC 2.7.7.7]
  mutY (RE428_39620): A/G-specific adenine glycosylase [K03575; EC 3.2.2.31]
  ung (RE428_35130): uracil-DNA glycosylase [K03648; EC 3.2.2.27]
  recJ (RE428_35160): single-stranded-DNA-specific exonuclease [K07462; EC 3.1.-.-]
  nth (RE428_28830): endonuclease III [K10773; EC 3.2.2.-, 4.2.99.18]
